Pathway: C5-Branched dibasic acid metabolism - Bacteroides faecis
KEGG pathway bfe00660
Organism: Bacteroides faecis (Prokaryotes > Bacteria > Bacteroidota > Bacteroides)
Derived from the reference map by orthology, which does not show that the pathway is active here.
Only part of this genome's gene assignments is listed here.
Class: Metabolism > Carbohydrate metabolism

[Isoleucine biosynthesis, pyruvate => 2-oxobutanoate (module M00535, complete in this genome)]
1. Pyruvate => (R)-2-Methylmalate. Acetyl-CoA + Pyruvate + H2O <=> (R)-2-Methylmalate + CoA (R07399, EC 2.3.3.21). Catalysed by (R)-citramalate synthase: K6V30_22690.
2. (R)-2-Methylmalate <=> 2-Methylmaleate. (R)-2-Methylmalate <=> 2-Methylmaleate + H2O (R03896, EC 4.2.1.35). Catalysed by 3-isopropylmalate/(R)-2-methylmalate dehydratase large subunit: leuC (K6V30_22700); 3-isopropylmalate/(R)-2-methylmalate dehydratase small subunit: leuD (K6V30_22695).
3. 2-Methylmaleate <=> D-erythro-3-Methylmalate. 2-Methylmaleate + H2O <=> D-erythro-3-Methylmalate (R03898, EC 4.2.1.35). Catalysed by 3-isopropylmalate/(R)-2-methylmalate dehydratase large subunit: leuC; 3-isopropylmalate/(R)-2-methylmalate dehydratase small subunit: leuD.
4. D-erythro-3-Methylmalate <=> 2-Oxobutanoate. 2-Oxobutanoate + CO2 + NADH + H+ <=> D-erythro-3-Methylmalate + NAD+ (R00994, EC 1.1.1.85). Catalysed by 3-isopropylmalate dehydrogenase: leuB (K6V30_22685).

[Further reactions]
- Pyruvate => (S)-2-Acetolactate. (S)-2-Acetolactate + CO2 <=> 2 Pyruvate (R00226, EC 2.2.1.6). Catalysed by acetolactate synthase I/II/III large subunit: ilvB (K6V30_24785); acetolactate synthase I/III small subunit: ilvN (K6V30_24780).
- Itaconate <=> Itaconyl-CoA. ATP + Itaconate + CoA <=> ADP + Orthophosphate + Itaconyl-CoA (R02404, EC 6.2.1.5). Catalysed by succinyl-CoA synthetase alpha subunit: sucD (K6V30_16975); succinyl-CoA synthetase beta subunit: sucC (K6V30_16970).

[Modules complete in this genome]
- Isoleucine biosynthesis, pyruvate => 2-oxobutanoate (M00535)
